Organism: Kluyveromyces lactis NRRL Y-1140. Proteins placed by automatic annotation (unreviewed entries).

Member: thymidylate synthase (EC 2.1.1.45). Genes: KLLA0_A07843g (Q6CXJ0)
  dUMP + (6R)-5,10-methylene-5,6,7,8-tetrahydrofolate = 7,8-dihydrofolate + dTMP [RHEA:12104]

Pathway: dTTP biosynthesis (pyrimidine metabolism) in Kluyveromyces lactis NRRL Y-1140.
